L-proline degradation into L-glutamate in Rufibacter latericius

Class: Amino-acid degradation. Proteins placed by automatic annotation (unreviewed entries).

Sub-pathway: L-glutamate from L-proline
Step 2 of 2: L-glutamate gamma-semialdehyde dehydrogenase (EC 1.2.1.88). Genes: pruA (EFB08_03380, A0A3M9N1B4)
  L-glutamate 5-semialdehyde + NAD(+) + H2O = L-glutamate + NADH + 2 H(+) [RHEA:30235]
